# Escherichia coli BR12-DEC

Carbohydrate-active enzymes of this genome, by CAZy family (locus or protein name [GenBank protein]).
Taxonomy ID: 562
Lineage: cellular organisms; Bacteria; Pseudomonadati; Pseudomonadota; Gammaproteobacteria; Enterobacterales; Enterobacteriaceae; Escherichia
Glycoside Hydrolases (GH) in 44 proteins; GlycosylTransferases (GT) in 40 proteins; Carbohydrate Esterases (CE) in 6 proteins; Carbohydrate-Binding Modules (CBM) in 9 proteins

GH1 (3): ETE51_15625 [QAU73808.1]; ETE51_08170 (fragment) [QAU72499.1]; ETE51_14620 (AscB) [QAU73630.1]
GH2 (3): ETE51_08610 [QAU72576.1]; ETE51_16550 (EbgA) [QAU73974.1]; ETE51_02065 [QAU71402.1]
GH3 (2): ETE51_06115 (NagZ) [QAU72131.1]; ETE51_11885 (BglX) [QAU73134.1]
GH4 (3): ETE51_09220 [QAU72686.1]; ETE51_22405 [QAU75022.1]; ETE51_20130 (fragment) [QAU74622.1]
GH8 (1): ETE51_19090 (BcsZ) [QAU74449.1]
GH13 (4): ETE51_10230 [QAU72875.1]; ETE51_07170 [QAU72318.1]; ETE51_19345 [QAU74492.1]; ETE51_23050 (TreC) [QAU75145.1]
GH23 (4): ETE51_06550 (EmtA) [QAU72210.1]; ETE51_00480 [QAU71119.1]; ETE51_13940 (MltF) [QAU73515.1]; ETE51_15975 (MltC) [QAU75421.1]
GH23+CBM50+CBM50 (1): ETE51_01570 [QAU71315.1]
GH24 (1): ETE51_04275 [QAU71790.1]
GH31 (2): ETE51_21115 [QAU74793.1]; ETE51_19840 (YicI) [QAU74579.1]
GH32 (1): ETE51_12990 [QAU73339.1]
GH37 (2): ETE51_06570 [QAU72214.1]; ETE51_19030 (TreF) [QAU74437.1]
GH38 (1): ETE51_03860 (MngB) [QAU71722.1]
GH63 (1): ETE51_16570 [QAU73978.1]
GH65 (1): ETE51_07205 [QAU72325.1]
GH73 (1): ETE51_05985 (FlgJ) [QAU72105.1]
GH77 (1): ETE51_18365 [QAU74319.1]
GH102 (1): ETE51_15125 [QAU73723.1]
GH103 (1): ETE51_14545 [QAU73615.1]
GH104 (1): ETE51_11195 [QAU73013.1]
GH186 (2): ETE51_05825 [QAU75333.1]; ETE51_07575 [QAU72395.1]
GHnc (2): ETE51_19340 [QAU74491.1]; ETE51_06065 (YceG) [QAU72121.1]
GT2 (10): ETE51_11495 (WcaE) [QAU73063.1]; ETE51_11370 [QAU73039.1]; ETE51_11410 [QAU73047.1]; ETE51_11515 (WcaA) [QAU73067.1]; ETE51_05830 (MdoH) [QAU72075.1]; ETE51_19670 [QAU74546.1]; ETE51_05705 (PgaC) [QAU72054.1]; ETE51_02145 [QAU71416.1]; ETE51_19100 [QAU74451.1]; ETE51_12515 [QAU73247.1]
GT4 (5): ETE51_11440 (WcaL) [QAU73053.1]; ETE51_19700 [QAU74552.1]; ETE51_24095 [QAU75482.1]; ETE51_11470 (WcaI) [QAU73059.1]; ETE51_11400 [QAU73045.1]
GT5 (1): ETE51_18440 (GlgA) [QAU74332.1]
GT8 (3): ETE51_19675 [QAU74547.1]; ETE51_19690 [QAU74550.1]; ETE51_19685 [QAU74549.1]
GT9 (3): ETE51_19660 (RfaC) [QAU74544.1]; ETE51_19655 (RfaF) [QAU74543.1]; ETE51_19705 (RfaQ) [QAU74553.1]
GT19 (1): ETE51_01435 [QAU71291.1]
GT20 (1): ETE51_10070 [QAU72848.1]
GT26 (1): ETE51_20730 [QAU74725.1]
GT28 (1): ETE51_00970 (MurG) [QAU71207.1]
GT30 (1): ETE51_19710 [QAU74554.1]
GT35 (2): ETE51_18435 [QAU74331.1]; ETE51_18370 [QAU74320.1]
GT51 (4): ETE51_18265 [QAU74299.1]; ETE51_17225 [QAU74102.1]; ETE51_01275 [QAU71261.1]; ETE51_13745 [QAU73477.1]
GT56 (1): ETE51_20720 (RffT) [QAU74723.1]
GT83 (1): ETE51_12530 [QAU73250.1]
GT119 (2): ETE51_03370 (RodA) [QAU71641.1]; ETE51_00965 (FtsW) [QAU71206.1]
GT120 (1): ETE51_20725 [QAU74724.1]
GT121 (1): ETE51_19665 [QAU74545.1]
GTnc (1): ETE51_11505 (WcaC) [QAU73065.1]
CE4+GH153 (1): ETE51_05710 (PgaB) [QAU72055.1]
CE8 (1): ETE51_04070 [QAU71753.1]
CE9 (2): ETE51_16850 (NagA) [QAU74032.1]; ETE51_03570 [QAU71672.1]
CE11 (1): ETE51_01000 [QAU71213.1]
CEnc (1): ETE51_00040 [QAU71039.1]
CBM5+CBM5+CBM5+CBM5+CBM5+GH18 (1): ETE51_17830 [QAU74218.1]
CBM34+GH13 (1): ETE51_02335 [QAU71448.1]
CBM48+GH13 (2): ETE51_18450 (GlgX) [QAU74334.1]; ETE51_18455 (GlgB) [QAU74335.1]
CBM50 (4): ETE51_09810 (MepM) [QAU72798.1]; ETE51_14365 (LysM) [QAU73584.1]; ETE51_15440 [QAU73773.1]; ETE51_14770 (NlpD) [QAU73659.1]